DUMP biosynthesis in Helicobacter bizzozeronii CIII-1

Class: Pyrimidine metabolism. Proteins placed by automatic annotation (unreviewed entries).

Sub-pathway: dUMP from dCTP (dUTP route)
Step 1 of 2: dCTP deaminase (EC 3.5.4.13). Genes: dcd (HBZC1_05240, F8KRW3)
  dCTP + H2O + H(+) = dUTP + NH4(+) [RHEA:22680]
Step 2 of 2: dUTP diphosphatase (EC 3.6.1.23). Genes: dut (HBZC1_18620, F8KPV4)
  dUTP + H2O = dUMP + diphosphate + H(+) [RHEA:10248]
